# Peptidoglycan biosynthesis - Thiohalobacter thiocyanaticus
KEGG pathway ttc00550
Organism: Thiohalobacter thiocyanaticus (Prokaryotes > Bacteria > other Gammaproteobacteria > Thiohalobacter)
Derived from the reference map by orthology, which does not show that the pathway is active here.
Class: Metabolism > Glycan biosynthesis and metabolism

Peptidoglycan is a macromolecule made of long aminosugar strands cross-linked by short peptides. It forms the cell wall in bacteria surrounding the cytoplasmic membrane. The glycan strands are typically comprised of repeating N-acetylglucosamine (GlcNAc) and N-acetylmuramic acid (MurNAc) disaccharides. Each MurNAc is linked to a peptide of three to five amino acid residues. Disaccharide subunits are first assembled on the cytoplasmic side of the bacterial membrane on a polyisoprenoid anchor (lipid I and II). Polymerization of disaccharide subunits by transglycosylases and cross-linking of glycan strands by transpeptidases occur on the other side of the membrane. Bacterial cell wall biosynthesis inhibitors form a major class of antibiotics.

Reactions
* UDP-N-acetyl-alpha-D-glucosamine => UDP-N-acetyl-3-(1-carboxyvinyl)-D-glucosamine. Phosphoenolpyruvate + UDP-N-acetyl-alpha-D-glucosamine <=> UDP-N-acetyl-3-(1-carboxyvinyl)-D-glucosamine + Orthophosphate (R00660, EC 2.5.1.7). Catalysed by UDP-N-acetylglucosamine 1-carboxyvinyltransferase: FOKN1_1037.
* UDP-N-acetyl-3-(1-carboxyvinyl)-D-glucosamine => UDP-N-acetylmuramate. UDP-N-acetylmuramate + NAD+ <=> UDP-N-acetyl-3-(1-carboxyvinyl)-D-glucosamine + NADH + H+ (R03191, EC 1.3.1.98). Catalysed by UDP-N-acetylmuramate dehydrogenase: FOKN1_2665.
* UDP-N-acetylmuramate => UDP-N-acetylmuramoyl-L-alanine. ATP + UDP-N-acetylmuramate + L-Alanine <=> ADP + Orthophosphate + UDP-N-acetylmuramoyl-L-alanine (R03193, EC 6.3.2.8). Catalysed by UDP-N-acetylmuramate--alanine ligase: FOKN1_2667.
* UDP-N-acetylmuramoyl-L-alanine => UDP-N-acetylmuramoyl-L-alanyl-D-glutamate. ATP + UDP-N-acetylmuramoyl-L-alanine + D-Glutamate <=> ADP + Orthophosphate + UDP-N-acetylmuramoyl-L-alanyl-D-glutamate (R02783, EC 6.3.2.9). Catalysed by UDP-N-acetylmuramoylalanine--D-glutamate ligase: FOKN1_2670.
* UDP-N-acetylmuramoyl-L-alanyl-gamma-D-glutamyl-L-lysine + D-Alanyl-D-alanine => UDPMurNAc(oyl-L-Ala-D-gamma-Glu-L-Lys-D-Ala-D-Ala). ATP + UDP-N-acetylmuramoyl-L-alanyl-gamma-D-glutamyl-L-lysine + D-Alanyl-D-alanine <=> ADP + Orthophosphate + UDPMurNAc(oyl-L-Ala-D-gamma-Glu-L-Lys-D-Ala-D-Ala) (R04573, EC 6.3.2.10). Catalysed by UDP-N-acetylmuramoyl-tripeptide--D-alanyl-D-alanine ligase: FOKN1_2672.
* UDPMurNAc(oyl-L-Ala-D-gamma-Glu-L-Lys-D-Ala-D-Ala) + di-trans,poly-cis-Undecaprenyl phosphate => MurAc(oyl-L-Ala-D-gamma-Glu-L-Lys-D-Ala-D-Ala)-diphospho-undecaprenol. UDPMurNAc(oyl-L-Ala-D-gamma-Glu-L-Lys-D-Ala-D-Ala) + di-trans,poly-cis-Undecaprenyl phosphate <=> UMP + MurAc(oyl-L-Ala-D-gamma-Glu-L-Lys-D-Ala-D-Ala)-diphospho-undecaprenol (R05629, EC 2.7.8.13). Catalysed by phospho-N-acetylmuramoyl-pentapeptide-transferase: FOKN1_2671.
* MurAc(oyl-L-Ala-D-gamma-Glu-L-Lys-D-Ala-D-Ala)-diphospho-undecaprenol => Undecaprenyl-diphospho-N-acetylmuramoyl-(N-acetylglucosamine)-L-alanyl-gamma-D-glutamyl-L-lysyl-D-alanyl-D-alanine. MurAc(oyl-L-Ala-D-gamma-Glu-L-Lys-D-Ala-D-Ala)-diphospho-undecaprenol + UDP-N-acetyl-alpha-D-glucosamine <=> Undecaprenyl-diphospho-N-acetylmuramoyl-(N-acetylglucosamine)-L-alanyl-gamma-D-glutamyl-L-lysyl-D-alanyl-D-alanine + UDP (R05662, EC 2.4.1.227). Catalysed by UDP-N-acetylglucosamine--N-acetylmuramyl-(pentapeptide) pyrophosphoryl-undecaprenol N-acetylglucosamine transferase: FOKN1_2668.
* UDP-N-acetylmuramoyl-L-alanyl-D-glutamate => UDP-N-acetylmuramoyl-L-alanyl-gamma-D-glutamyl-meso-2,6-diaminopimelate. ATP + UDP-N-acetylmuramoyl-L-alanyl-D-glutamate + meso-2,6-Diaminoheptanedioate <=> ADP + Orthophosphate + UDP-N-acetylmuramoyl-L-alanyl-gamma-D-glutamyl-meso-2,6-diaminopimelate (R02788, EC 6.3.2.13). Catalysed by UDP-N-acetylmuramoyl-L-alanyl-D-glutamate--2,6-diaminopimelate ligase: FOKN1_2673.
* UDP-N-acetylmuramoyl-L-alanyl-gamma-D-glutamyl-meso-2,6-diaminopimelate + D-Alanyl-D-alanine => UDP-N-acetylmuramoyl-L-alanyl-D-glutamyl-6-carboxy-L-lysyl-D-alanyl-D-alanine. ATP + UDP-N-acetylmuramoyl-L-alanyl-gamma-D-glutamyl-meso-2,6-diaminopimelate + D-Alanyl-D-alanine <=> ADP + Orthophosphate + UDP-N-acetylmuramoyl-L-alanyl-D-glutamyl-6-carboxy-L-lysyl-D-alanyl-D-alanine (R04617, EC 6.3.2.10). Catalysed by UDP-N-acetylmuramoyl-tripeptide--D-alanyl-D-alanine ligase: FOKN1_2672.
* UDP-N-acetylmuramoyl-L-alanyl-D-glutamyl-6-carboxy-L-lysyl-D-alanyl-D-alanine + di-trans,poly-cis-Undecaprenyl phosphate => Undecaprenyl-diphospho-N-acetylmuramoyl-L-alanyl-D-glutamyl-meso-2,6-diaminopimeloyl-D-alanyl-D-alanine. UDP-N-acetylmuramoyl-L-alanyl-D-glutamyl-6-carboxy-L-lysyl-D-alanyl-D-alanine + di-trans,poly-cis-Undecaprenyl phosphate <=> UMP + Undecaprenyl-diphospho-N-acetylmuramoyl-L-alanyl-D-glutamyl-meso-2,6-diaminopimeloyl-D-alanyl-D-alanine (R05630, EC 2.7.8.13). Catalysed by phospho-N-acetylmuramoyl-pentapeptide-transferase: FOKN1_2671.
* Undecaprenyl-diphospho-N-acetylmuramoyl-L-alanyl-D-glutamyl-meso-2,6-diaminopimeloyl-D-alanyl-D-alanine => Undecaprenyl-diphospho-N-acetylmuramoyl-(N-acetylglucosamine)-L-alanyl-D-glutamyl-meso-2,6-diaminopimeloyl-D-alanyl-D-alanine. Undecaprenyl-diphospho-N-acetylmuramoyl-L-alanyl-D-glutamyl-meso-2,6-diaminopimeloyl-D-alanyl-D-alanine + UDP-N-acetyl-alpha-D-glucosamine <=> Undecaprenyl-diphospho-N-acetylmuramoyl-(N-acetylglucosamine)-L-alanyl-D-glutamyl-meso-2,6-diaminopimeloyl-D-alanyl-D-alanine + UDP (R05032, EC 2.4.1.227). Catalysed by UDP-N-acetylglucosamine--N-acetylmuramyl-(pentapeptide) pyrophosphoryl-undecaprenol N-acetylglucosamine transferase: FOKN1_2668.
* UDP-N-acetyl-3-(1-carboxyvinyl)-D-glucosamine => UDP-N-acetylmuramate. UDP-N-acetylmuramate + NADP+ <=> UDP-N-acetyl-3-(1-carboxyvinyl)-D-glucosamine + NADPH + H+ (R03192, EC 1.3.1.98). Catalysed by UDP-N-acetylmuramate dehydrogenase: FOKN1_2665.
* D-Alanine <=> D-Alanyl-D-alanine. ATP + 2 D-Alanine <=> ADP + Orthophosphate + D-Alanyl-D-alanine (R01150, EC 6.3.2.4). Catalysed by D-alanine-D-alanine ligase: FOKN1_2664.
* trans,trans-Farnesyl diphosphate => di-trans,poly-cis-Undecaprenyl diphosphate. trans,trans-Farnesyl diphosphate + 8 Isopentenyl diphosphate <=> di-trans,poly-cis-Undecaprenyl diphosphate + 8 Diphosphate (R06447, EC 2.5.1.31). Catalysed by undecaprenyl diphosphate synthase: FOKN1_2076.
* di-trans,poly-cis-Undecaprenyl diphosphate => di-trans,poly-cis-Undecaprenyl phosphate. di-trans,poly-cis-Undecaprenyl diphosphate + H2O <=> di-trans,poly-cis-Undecaprenyl phosphate + Orthophosphate (R05627, EC 3.6.1.27). Catalysed by undecaprenyl-diphosphatase: FOKN1_0444.

Other genes on the map
* FOKN1_0067: membrane carboxypeptidase/penicillin-binding protein [K05366; EC 2.4.99.28, 3.4.16.4]
* FOKN1_1782: membrane carboxypeptidase [K05365; EC 2.4.99.28, 3.4.16.4]
* FOKN1_2852: cell division protein FtsI [K05515; EC 3.4.16.4]
* FOKN1_2674: cell division protein FtsI/penicillin-binding protein 2 [K03587; EC 3.4.16.4]
* FOKN1_2856: D-alanyl-D-alanine carboxypeptidase [K07258; EC 3.4.16.4]
